Organism: Verrucomicrobium spinosum DSM 4136 JCM 18804, genome GCF_000172155.1 (Verrucomicrobiota); 10 of 11 orthologous groups of one pathway present.

- Gdh, Glucose 1-dehydrogenase (COG1063; EC 1.1.1.47): VSP_RS04380 (WP_009959022.1, 390 aa), VSP_RS04880 (WP_232289546.1, 344 aa), VSP_RS05545 (WP_009959296.1, 336 aa), VSP_RS06790 (WP_009959602.1, 354 aa), VSP_RS10670 (WP_009960537.1, 343 aa), VSP_RS38100 (WP_044133717.1, 373 aa)
  (1) D-glucose + NADP(+) = D-glucono-1,5-lactone + NADPH + H(+). (2) D-glucose + NAD(+) = D-glucono-1,5-lactone + NADH + H(+)
- Gld, Glucose 1-dehydrogenase (COG2303; EC 1.1.5.9): VSP_RS01800 (WP_009958331.1, 1713 aa), VSP_RS15090 (WP_009961634.1, 593 aa)
  a quinone + D-glucose = D-glucono-1,5-lactone + a quinol
- Gnl, Gluconolactonase (COG3386; EC 3.1.1.17): VSP_RS08235 (WP_029190281.1, 302 aa), VSP_RS10350 (WP_009960467.1, 360 aa), VSP_RS10605 (WP_198141359.1, 395 aa), VSP_RS21225 (WP_009963210.1, 285 aa), VSP_RS25025 (WP_157211046.1, 415 aa), VSP_RS36790 (WP_009963499.1, 1463 aa), VSP_RS42370 (WP_053332351.1, 497 aa), VSP_RS42875 (WP_009958176.1, 557 aa)
  D-glucono-1,5-lactone + H2O = D-gluconate + H(+)
- GntK, Gluconate kinase (COG3265; EC 2.7.1.12): VSP_RS15655 (WP_044133564.1, 182 aa)
  D-gluconate + ATP = 6-phospho-D-gluconate + ADP + H(+)
- GntF, Gluconate kinase (COG1070; EC 2.7.1.12): VSP_RS08465 (WP_009960013.1, 501 aa)
  D-gluconate + ATP = 6-phospho-D-gluconate + ADP + H(+)
- Gad, Gluconate dehydratase (COG4948; EC 4.2.1.39): VSP_RS10365 (WP_009960471.1, 465 aa), VSP_RS21155 (WP_009963193.1, 320 aa), VSP_RS35120 (WP_157210851.1, 333 aa), VSP_RS36405 (WP_009962908.1, 495 aa)
  D-gluconate = 2-dehydro-3-deoxy-D-gluconate + H2O
- CutA, Glyceraldehyde dehydrogenase large chain (COG1529; EC 1.2.99.8): VSP_RS21475 (WP_009963271.1, 918 aa)
  D-glyceraldehyde + A + H2O = (R)-glycerate + AH2 + H(+)
- CutB, Glyceraldehyde dehydrogenase medium chain (COG1319; EC 1.2.99.8): VSP_RS21495 (WP_009963277.1, 276 aa)
  D-glyceraldehyde + A + H2O = (R)-glycerate + AH2 + H(+)
- CutC, Glyceraldehyde dehydrogenase small chain (COG2080; EC 1.2.99.8): VSP_RS21475 (WP_009963271.1, 918 aa)
  D-glyceraldehyde + A + H2O = (R)-glycerate + AH2 + H(+)
- GarK, Glycerate 2-kinase (COG1929; EC 2.7.1.165): VSP_RS12220 (WP_009960916.1, 373 aa)
  (R)-glycerate + ATP = (2R)-2-phosphoglycerate + ADP + H(+)
Not found in this genome: GckA (COG2379)

Pathway or system: Non-phosphorylated Entner-Doudoroff pathway.
